# RNA processing > RNA modification > mRNA methylation > adenosine N6-methylation > adenosine N6-methyltransferase complex > regulatory component VIR

Organism: Oryza brachyantha
Source: MapMan bin assignment (PLAZA 5.0)

Genes assigned to this bin (2):
- OB03G31820
- OB03G32170

Identifier: 16.5.8.1.1.4
Parent bin: RNA processing > RNA modification > mRNA methylation > adenosine N6-methylation > adenosine N6-methyltransferase complex
